Clusters of the STRING functional association network
Organism: Malus domestica

Mixed, incl. MYB-like transcription factor EOBI/EOBII-like, plant, and G-box binding factor 1-like, bZIP domain, plant: DVH24_025269, DVH24_025321, DVH24_012987, DVH24_041187, DVH24_020185
Mixed, incl. ABC-transporter N-terminal, and Methyltransferase domain 25: DVH24_025259, DVH24_025270, DVH24_025271, DVH24_029169, DVH24_022029, DVH24_016079, DVH24_010994, DVH24_015046, DVH24_038212, DVH24_006601
Mixed, incl. Methyltransferase domain 25, and Methyltransferase domain: DVH24_025271, DVH24_022029, DVH24_016079, DVH24_038212, DVH24_006601
Mixed, incl. Protein desumoylation, and Las1: DVH24_016330, DVH24_016700, DVH24_012469, DVH24_034821, DVH24_034818, DVH24_002474, DVH24_002468, DVH24_009526, DVH24_033146, DVH24_020754, DVH24_008793, DVH24_002984, DVH24_014545
Mixed, incl. Regulation of cellular response to heat, and Toxin: DVH24_028362, DVH24_025524, DVH24_012451, DVH24_039421, DVH24_023620, DVH24_001940, DVH24_041403, DVH24_036068, DVH24_036768, DVH24_036845, DVH24_036902, DVH24_009545, DVH24_042140, DVH24_042141, DVH24_006117, DVH24_042222, DVH24_020699, DVH24_020729, DVH24_024092, DVH24_008070, DVH24_008130, DVH24_008843, DVH24_009113, DVH24_008067, DVH24_008073, DVH24_008072, DVH24_035853, DVH24_008071, DVH24_009027, DVH24_021581, DVH24_021580, DVH24_010499, DVH24_021627, DVH24_011068, DVH24_015305, DVH24_026621, DVH24_015307, DVH24_015334, DVH24_023141
Mixed, incl. Regulation of cellular response to heat, and ABC transporter A: DVH24_028362, DVH24_025524, DVH24_012451, DVH24_039421, DVH24_041403, DVH24_036068, DVH24_036768, DVH24_009545, DVH24_042140, DVH24_042141, DVH24_006117, DVH24_020729, DVH24_008843, DVH24_009113, DVH24_010499, DVH24_021627, DVH24_011068, DVH24_015305, DVH24_026621, DVH24_015307, DVH24_015334
Regulation of cellular response to heat, and UAA transporter family: DVH24_028362, DVH24_025524, DVH24_012451, DVH24_039421, DVH24_041403, DVH24_036068, DVH24_036768, DVH24_009545, DVH24_042140, DVH24_042141, DVH24_006117, DVH24_010499, DVH24_015305, DVH24_026621, DVH24_015307, DVH24_015334
Protein HEAT INTOLERANT 4, and Regulation of cellular response to heat: DVH24_028362, DVH24_025524, DVH24_039421, DVH24_041403, DVH24_036768, DVH24_042140, DVH24_042141, DVH24_006117, DVH24_015307, DVH24_015334
Mixed, incl. Cytochrome c oxidase biogenesis protein Cmc1-like, and Phospholipase A1-II: DVH24_028362, DVH24_025524, DVH24_041403, DVH24_036768, DVH24_006117
UAA transporter family, and Protein HEAT INTOLERANT 4: DVH24_036068, DVH24_009545, DVH24_010499, DVH24_015305, DVH24_026621
Mixed, incl. Las1, and Pre-rRNA-processing protein Ipi1, N-terminal: DVH24_016330, DVH24_012469, DVH24_034818, DVH24_002468, DVH24_033146, DVH24_008793, DVH24_002984
Vacuolar import/degradation Vid27, and ABC transporter A: DVH24_020729, DVH24_008843, DVH24_009113, DVH24_021627, DVH24_011068
Mixed, incl. Toxin, and PHIP1, RNA recognition motif 1: DVH24_023620, DVH24_001940, DVH24_036845, DVH24_036902, DVH24_042222, DVH24_020699, DVH24_024092, DVH24_008130, DVH24_008067, DVH24_008073, DVH24_008072, DVH24_008071, DVH24_009027, DVH24_021581, DVH24_021580, DVH24_023141
Mixed, incl. PHIP1, RNA recognition motif 1, and Kinesin-like protein KIF15/KIN-12: DVH24_023620, DVH24_001940, DVH24_036845, DVH24_036902, DVH24_042222, DVH24_024092, DVH24_008073, DVH24_009027, DVH24_021581, DVH24_021580, DVH24_023141
Mixed, incl. Partial alpha/beta-hydrolase lipase region, and N-acetyl-gamma-glutamyl-phosphate reductase, type 1: DVH24_023620, DVH24_001940, DVH24_036845, DVH24_042222, DVH24_009027, DVH24_021581
Mixed, incl. Response to sodium phosphate, and Serine incorporator (Serinc): DVH24_028018, DVH24_031128, DVH24_007030, DVH24_013231, DVH24_012215, DVH24_028925, DVH24_016507, DVH24_019516, DVH24_039662, DVH24_001993, DVH24_040866, DVH24_041127, DVH24_041126, DVH24_040192, DVH24_005080, DVH24_041501, DVH24_036289, DVH24_003346, DVH24_026899, DVH24_003341, DVH24_026901, DVH24_026900, DVH24_026902, DVH24_041723, DVH24_021829, DVH24_033015, DVH24_042377, DVH24_042366, DVH24_037588, DVH24_032347, DVH24_006052, DVH24_006885, DVH24_031788, DVH24_020721, DVH24_020979, DVH24_020297, DVH24_008903, DVH24_024147, DVH24_007872, DVH24_021442, DVH24_037848, DVH24_003037, DVH24_003038, DVH24_014873, DVH24_003036, DVH24_004126, DVH24_003041, DVH24_038717, DVH24_023184, DVH24_023191, DVH24_023185, DVH24_023195, DVH24_023345, DVH24_023197
Mixed, incl. Peptidyl-lysine monomethylation, and Determination of bilateral symmetry: DVH24_007030, DVH24_012215, DVH24_028925, DVH24_016507, DVH24_019516, DVH24_041127, DVH24_041126, DVH24_040192, DVH24_005080, DVH24_036289, DVH24_021829, DVH24_037588, DVH24_006885, DVH24_031788, DVH24_020721, DVH24_020979, DVH24_020297, DVH24_007872, DVH24_037848, DVH24_014873, DVH24_003041, DVH24_038717, DVH24_023184, DVH24_023191, DVH24_023185, DVH24_023195, DVH24_023345, DVH24_023197
Mixed, incl. Peptidyl-lysine monomethylation, and Determination of bilateral symmetry: DVH24_028925, DVH24_016507, DVH24_019516, DVH24_040192, DVH24_005080, DVH24_036289, DVH24_021829, DVH24_020721, DVH24_020297, DVH24_007872, DVH24_014873, DVH24_003041, DVH24_023184, DVH24_023191, DVH24_023185, DVH24_023195, DVH24_023345, DVH24_023197
Peptidyl-lysine monomethylation, and Determination of bilateral symmetry: DVH24_016507, DVH24_019516, DVH24_036289, DVH24_020721, DVH24_020297, DVH24_007872, DVH24_014873, DVH24_023184, DVH24_023191, DVH24_023185, DVH24_023195, DVH24_023345, DVH24_023197
D-ala D-ala ligase N-terminus, and Rubisco LSMT substrate-binding: DVH24_036289, DVH24_014873, DVH24_023191, DVH24_023195, DVH24_023197
Determination of bilateral symmetry, and Cellular response to UV-B: DVH24_016507, DVH24_019516, DVH24_020297, DVH24_007872, DVH24_023345
Enolpyruvate transferase domain, and Mur ligase, central: DVH24_028925, DVH24_040192, DVH24_005080, DVH24_021829, DVH24_003041
Mixed, incl. dGTPase activity, and VPRBP/DCAF1 family: DVH24_007030, DVH24_012215, DVH24_041127, DVH24_041126, DVH24_037588, DVH24_006885, DVH24_031788, DVH24_020979, DVH24_037848, DVH24_038717
dGTPase activity, and VPRBP/DCAF1 family: DVH24_007030, DVH24_012215, DVH24_031788, DVH24_020979, DVH24_038717
Mixed, incl. Response to sodium phosphate, and Serine incorporator (Serinc): DVH24_031128, DVH24_013231, DVH24_039662, DVH24_001993, DVH24_040866, DVH24_041501, DVH24_003346, DVH24_026899, DVH24_003341, DVH24_026901, DVH24_026900, DVH24_026902, DVH24_041723, DVH24_033015, DVH24_042377, DVH24_042366, DVH24_032347, DVH24_006052, DVH24_008903, DVH24_024147, DVH24_021442, DVH24_003037, DVH24_003038, DVH24_003036, DVH24_004126
Response to sodium phosphate, and Serine incorporator (Serinc): DVH24_031128, DVH24_013231, DVH24_039662, DVH24_001993, DVH24_041501, DVH24_026899, DVH24_026901, DVH24_026900, DVH24_026902, DVH24_033015, DVH24_042377, DVH24_042366, DVH24_032347, DVH24_006052, DVH24_008903, DVH24_021442, DVH24_003037, DVH24_003038
Mixed, incl. Serine incorporator (Serinc), and PCH1: DVH24_013231, DVH24_039662, DVH24_001993, DVH24_041501, DVH24_026899, DVH24_026901, DVH24_026900, DVH24_042377, DVH24_042366, DVH24_008903, DVH24_021442
PCH1, and Response to hydroperoxide: DVH24_039662, DVH24_001993, DVH24_042377, DVH24_042366, DVH24_021442
Serine incorporator (Serinc), and Response to sodium phosphate: DVH24_013231, DVH24_041501, DVH24_026899, DVH24_026900, DVH24_008903
Coiled-coil domain-containing protein 124 /Oxs1, and GDSL lipase/esterase-like, plant: DVH24_040866, DVH24_003346, DVH24_003341, DVH24_041723, DVH24_024147, DVH24_004126
Mixed, incl. Arabinogalactan protein 23/40, and Protein of unknown function DUF724: DVH24_030997, DVH24_028112, DVH24_028020, DVH24_030714, DVH24_018564, DVH24_015474, DVH24_029173, DVH24_019534, DVH24_001864, DVH24_023568, DVH24_019619, DVH24_001865, DVH24_002281, DVH24_004616, DVH24_005066, DVH24_005068, DVH24_004977, DVH24_009264, DVH24_005826, DVH24_027190, DVH24_041943, DVH24_017238, DVH24_000385, DVH24_006085, DVH24_032497, DVH24_035516, DVH24_016162, DVH24_009039, DVH24_024485, DVH24_009067, DVH24_003931, DVH24_002735, DVH24_038175, DVH24_006691, DVH24_022767, DVH24_022807, DVH24_038176, DVH24_041942, DVH24_004516
Mixed, incl. Arabinogalactan protein 23/40, and Protein of unknown function DUF724: DVH24_028112, DVH24_028020, DVH24_030714, DVH24_018564, DVH24_015474, DVH24_029173, DVH24_019534, DVH24_001864, DVH24_001865, DVH24_002281, DVH24_004616, DVH24_005066, DVH24_005068, DVH24_009264, DVH24_005826, DVH24_027190, DVH24_041943, DVH24_017238, DVH24_000385, DVH24_006085, DVH24_032497, DVH24_035516, DVH24_016162, DVH24_009039, DVH24_024485, DVH24_003931, DVH24_002735, DVH24_038175, DVH24_006691, DVH24_022767, DVH24_022807, DVH24_038176, DVH24_041942, DVH24_004516
Mixed, incl. Arabinogalactan protein 23/40, and Four repeated domains in the Fasciclin I family of proteins, present in many other contexts.: DVH24_028112, DVH24_028020, DVH24_029173, DVH24_019534, DVH24_004616, DVH24_005066, DVH24_005068, DVH24_009264, DVH24_027190, DVH24_041943, DVH24_017238, DVH24_000385, DVH24_006085, DVH24_032497, DVH24_016162, DVH24_009039, DVH24_003931, DVH24_002735, DVH24_038175, DVH24_006691, DVH24_041942, DVH24_004516
Mixed, incl. Arabinogalactan protein 23/40, and Four repeated domains in the Fasciclin I family of proteins, present in many other contexts.: DVH24_028112, DVH24_028020, DVH24_029173, DVH24_004616, DVH24_005066, DVH24_005068, DVH24_009264, DVH24_027190, DVH24_017238, DVH24_000385, DVH24_006085, DVH24_032497, DVH24_016162, DVH24_009039, DVH24_003931, DVH24_002735, DVH24_006691
Mixed, incl. Classical arabinogalactan protein 25/26, and Fasciclin-like arabinogalactan protein, group A: DVH24_028020, DVH24_029173, DVH24_004616, DVH24_027190, DVH24_032497, DVH24_009039, DVH24_002735
Mixed, incl. Arabinogalactan protein 23/40, and Root hair elongation: DVH24_028112, DVH24_005066, DVH24_009264, DVH24_017238, DVH24_000385
Protein of unknown function DUF724, and Plant pleckstrin homology-like region: DVH24_030714, DVH24_015474, DVH24_002281, DVH24_035516, DVH24_022767
Mixed, incl. SANT domain, and Interferon-related developmental regulator: DVH24_030673, DVH24_030796, DVH24_012902, DVH24_025203, DVH24_018902, DVH24_025566, DVH24_012894, DVH24_012189, DVH24_012905, DVH24_023780, DVH24_023433, DVH24_019469, DVH24_002053, DVH24_027145, DVH24_003713, DVH24_028482, DVH24_028479, DVH24_041881, DVH24_034376, DVH24_028475, DVH24_034784, DVH24_042428, DVH24_042243, DVH24_020221, DVH24_020622, DVH24_020228, DVH24_035546, DVH24_021030, DVH24_013835, DVH24_014212, DVH24_033530, DVH24_024812, DVH24_014210, DVH24_010271, DVH24_009146, DVH24_003089, DVH24_038223, DVH24_002792, DVH24_004114, DVH24_038627, DVH24_006751, DVH24_009840, DVH24_009838, MYBR12, DVH24_033951, DVH24_034019, DVH24_033950, DVH24_026583, MYBR11, MYBR8, MYBR9
Mixed, incl. SANT domain, and Interferon-related developmental regulator: DVH24_030673, DVH24_030796, DVH24_018902, DVH24_012894, DVH24_012189, DVH24_012905, DVH24_023433, DVH24_019469, DVH24_027145, DVH24_003713, DVH24_028482, DVH24_028479, DVH24_041881, DVH24_034376, DVH24_028475, DVH24_034784, DVH24_042428, DVH24_042243, DVH24_020221, DVH24_020622, DVH24_020228, DVH24_035546, DVH24_021030, DVH24_013835, DVH24_014212, DVH24_024812, DVH24_010271, DVH24_009146, DVH24_003089, DVH24_038223, DVH24_002792, DVH24_004114, DVH24_038627, DVH24_009840, DVH24_009838, MYBR12, DVH24_033951, DVH24_033950, MYBR11, MYBR8, MYBR9
Mixed, incl. Transcription factor RADIALIS-like, and Interferon-related developmental regulator: DVH24_030673, DVH24_030796, DVH24_018902, DVH24_012894, DVH24_012189, DVH24_012905, DVH24_019469, DVH24_027145, DVH24_003713, DVH24_028482, DVH24_028479, DVH24_041881, DVH24_034376, DVH24_028475, DVH24_034784, DVH24_020221, DVH24_020622, DVH24_020228, DVH24_035546, DVH24_021030, DVH24_013835, DVH24_014212, DVH24_024812, DVH24_010271, DVH24_009146, DVH24_003089, DVH24_038223, DVH24_002792, DVH24_004114, DVH24_009840, DVH24_009838, MYBR12, DVH24_033951, DVH24_033950, MYBR11, MYBR9
